Myo-inositol degradation into D-glucuronate in Chelydra serpentina

Class: Polyol metabolism. Proteins placed by automatic annotation (unreviewed entries).

Sub-pathway: D-glucuronate from myo-inositol
Step 1 of 1: inositol oxygenase (EC 1.13.99.1). Genes: ENSCSRG00000016272.1 (A0A8C3T1L0)
  myo-inositol + O2 = D-glucuronate + H2O + H(+) [RHEA:23696]
